gibberellin biosynthesis III (early C-13 hydroxylation)

Organism: Hordeum vulgare subsp. vulgare
Source: BarleyCyc enzyme list, placed on PMN pathways by enzyme name (computationally predicted pathway/genome database)

Identifier: PWY-5035
Pathway class: Gibberellin biosynthesis
Linked pathways: gibberellin A12 -> gibberellin A12 biosynthesis
Evidence in the reference record: experimental

Summary (from the reference record of this pathway):
General Information: At the time of this review, 136 fully characterized gibberellins (starting with GA1 [PMID 5638147]) have been identified in more than a hundred vascular plant species, seven bacteria and seven fungi [PMID 11986764]. Of these gibberellins only a few have biological activity. Many of the GAs identified early in the history of the discovery of these hormones are the ones which possess the highest biological activity. These include GA1, GA3, GA4, GA5, GA6 and GA7. GA1 is the most active GA for stem elongation in Zea mays and Pisum sativum, while GA4 is the most active GA in Cucurbitaceae and in Arabidopsis thaliana. GA3 (gibberellic acid), on the other hand, has been identified in more than 40 plants and is the major GA in the fungus Gibberella fujikuroi. GA3 is used commercially to promote seed germination, stem elongation and fruit growth. In Lolium, GA5 and GA6 have been shown to enhance flowering, whilst GA1 and GA4 enhanced stem elongation [PMID 12475622]. Gibberellins are diterpenes which, in higher plants, are synthesized in the plastids from glyceraldehyde-3-phosphate and pyruvate via the isopentenyl diphosphate (IPP). They all have either 19 or 20 carbon units grouped into either four or five ring systems (see C20 skeleton and C19 skeleton, respectively). The fifth ring is a lactone ring. GAs containing a tetracyclic ent-gibberellane structure (C20 skeleton) are called C20-GAs, whereas GAs containing a pentacyclic 20-nor-ent-gibberellane structure (C19 skeleton) are called C19-GAs. C20-GAs do not usually have biological activity but can be metabolized to active C19-GAs (note that not all C19-GAs are bioactive). Gibberellins are believed to be synthesized in young tissues of the shoot and also the developing seed. It is uncertain whether young root tissues also produce gibberellins. There is also some evidence that leaves may be the source of some biosynthesis.Active gibberellins show many physiological effects, each depending on the type of gibberellin present as well as the species of plant. Some of the physiological processes stimulated by gibberellins are: i) stimulation of stem elongation by stimulating cell division and elongation, ii) stimulation of bolting/flowering in response to long days, iii) interruption of seed dormancy in plants requiring stratification or light to induce germination, iv) stimulation of enzyme production (α-amylases) in germinating cereal grains for mobilization of seed reserves, v) induction of maleness in dioecious flowers (sex expression), vi) parthenocarpic (seedless) fruit development, and vii) delay of senescence in leaves and citrus fruits. Certain commercial chemicals which are used to stunt growth do so in part because they block the synthesis of gibberellins. Some of these chemicals are phosphon D, amo-1618, cycocel, ancymidol and paclobutrazol (more inhibitors of GA biosynthesis can be found in ). During active growth, the plant will maintain gibberellin homeostasis by metabolizing most gibberellins by rapid hydroxylation to inactive conjugates. Active gibberellin A3 is degraded much slower which helps to explain the symptoms observed in the disease bakanae caused by the rice pathogen Gibberella fujikuroi. This pathogen produces large amounts of GA3 which it secretes. Inactive conjugates might be stored or translocated via the phloem and xylem before their release (activation) at the proper time and in the proper tissue. This Pathway: GA12, the first true gibberellin is synthesized in plastids (see gibberellin A12 biosynthesis). It is then further oxidized in the cytosol to a wide range of gibberellins. Depending on the sequence of hydroxylation at the 3β- and 13-positions, parallel pathways branch from GA12 to the C19-GAs, the number and prevalence of these branch pathways varying from species to species. The presence of the early 13-hydroxylation branch pathway, a pathway originating from GA12 via GA53 and leading to the hydroxylated C19 GA1 has been demonstrated in many species including maize, rice, pea and Arabidopsis thaliana [PMID 10557253, 11117879, 9154988, 7630935]. Enzymes: The reactions of this pathway are catalyzed by 2-oxoglutarate-dependent dioxygenases. The first step of this pathway is performed by a gibberellin 13-hydroxylase which to date has not been identified in any of the plant species studied. This elusive enzyme allows for the conversion of GA12 to GA53. The following enzyme of this pathway, gibberellin 20-oxidase, catalyzes the removal of C-20, thereby forming the C19-skeleton in GA20. This enzyme performs the sequential oxidation of C-20 to the alcohol and aldehyde, followed by the removal of the C atom through formation of the 4, 10-lactone ring. The alcohol intermediate (GA44) must be in its open lactone form (free alcohol) to be catalyzed by the enzyme. It is however extracted from plants in its closed δ-lactone form (GIBBERELLIN-44) which is no longer oxidized by GA20-oxidases. Although it is not certain whether this form occurs naturally in planta or is an artifact of the extraction procedure, it is interesting to note that spinach cell-free extracts contain an enzyme able to catalyze the conversion of the δ-lactone form to its free alcohol form. Additional oxidation reactions leading to the formation of growth-active GAs such as GA1 are performed by gibberellin 3-oxidases which, depending on the species, are varyingly regiospecific.

Reactions in order:
1. gibberellin A12 + a reduced [NADPH-hemoprotein reductase] + dioxygen => gibberellin A53 + an oxidized [NADPH-hemoprotein reductase] + H2O (EC 1.14.14; RXN1F-143)
   no enzyme is linked to this step in the database
2. gibberellin A53 + 2-oxoglutarate + dioxygen => gibberellin44 (open lactone form) + CO2 + succinate (EC 1.14.11; RXN1F-167)
   enzyme: (gibberellin-53), 2-oxoglutarate:oxygen oxidoreductase, encoded by HORVU.MOREX.r3.3HG0306160, HORVU.MOREX.r3.3HG0307130, HORVU.MOREX.r3.5HG0536610, HORVU.MOREX.r3.1HG0065220, HORVU.MOREX.r3.4HG0343130
3. gibberellin44 (open lactone form) + 2-oxoglutarate + dioxygen => H2O + gibberellin A19 + succinate + CO2 (EC 1.14.11.12; RXN1F-168)
   enzyme: (gibberellin-44), 2-oxoglutarate:oxygen oxidoreductase, encoded by HORVU.MOREX.r3.3HG0306160, HORVU.MOREX.r3.3HG0307130, HORVU.MOREX.r3.5HG0536610, HORVU.MOREX.r3.1HG0065220, HORVU.MOREX.r3.4HG0343130
4. gibberellin A19 + 2-oxoglutarate + dioxygen => H+ + gibberellin A20 + 2 CO2 + succinate (EC 1.14.11; RXN1F-169)
   enzyme: (gibberellin-19), 2-oxoglutarate:oxygen oxidoreductase, encoded by HORVU.MOREX.r3.3HG0306160, HORVU.MOREX.r3.3HG0307130, HORVU.MOREX.r3.5HG0536610, HORVU.MOREX.r3.1HG0065220, HORVU.MOREX.r3.4HG0343130
5. gibberellin A20 + 2-oxoglutarate + dioxygen => gibberellin A1 + succinate + CO2 (EC 1.14.11.15; RXN1F-170)
   no enzyme is linked to this step in the database
6. gibberellin A19 + 2-oxoglutarate + dioxygen => H+ + gibberellin A17 + succinate + CO2 (EC 1.14.11; RXN1F-101)
   no enzyme is linked to this step in the database
   follows step 3
7. H+ + gibberellin44 (open lactone form) + 2-oxoglutarate + dioxygen => gibberellin A38 + succinate + CO2 + H2O (EC 1.14.11; RXN-6524)
   no enzyme is linked to this step in the database
   follows step 2

Genes (5): HORVU.MOREX.r3.3HG0306160, HORVU.MOREX.r3.3HG0307130, HORVU.MOREX.r3.5HG0536610, HORVU.MOREX.r3.1HG0065220, HORVU.MOREX.r3.4HG0343130
